Phenylpropanoid biosynthesis in Eggerthella lenta 326I6NA
Subsystem of AGORA2 Eggerthella lenta 326I6NA, a genome-scale metabolic model of Eggerthella lenta 326I6NA, version 2.01. It holds 4 reactions and 2 genes.

reaction | equation | compartment | EC | gene rule | PMID
Coniferyl aldehyde:NADP oxidoreductase | Coniferaldehyde + H2O + NADP+ ⇌ Ferulate + 2 H+ + NADPH | cytosol | - | Eggerthella_lenta_326I6NA.CDS.2694 or Eggerthella_lenta_326I6NA.CDS.2694_CDS | -
Coniferyl aldehyde:NAD oxidoreductase | Coniferaldehyde + H2O + NAD+ ⇌ Ferulate + 2 H+ + NADH | cytosol | - | Eggerthella_lenta_326I6NA.CDS.2694_CDS or Eggerthella_lenta_326I6NA.CDS.2694 | -
sinapoyl aldehyde:NADP oxidoreductase | H2O + NADP+ + Sinapaldehyde ⇌ 2 H+ + NADPH + Sinapate | cytosol | - | Eggerthella_lenta_326I6NA.CDS.2694 or Eggerthella_lenta_326I6NA.CDS.2694_CDS | -
sinapoyl aldehyde:NAD oxidoreductase | H2O + NAD+ + Sinapaldehyde ⇌ 2 H+ + NADH + Sinapate | cytosol | - | Eggerthella_lenta_326I6NA.CDS.2694 or Eggerthella_lenta_326I6NA.CDS.2694_CDS | -

Genes: Eggerthella_lenta_326I6NA.CDS.2694, Eggerthella_lenta_326I6NA.CDS.2694_CDS